# alpha-Linolenic acid metabolism - Atta cephalotes (leaf cutting ant)
KEGG pathway acep00592
Organism: Atta cephalotes (leaf cutting ant) (Eukaryotes > Animals > Insects > Hymenoptera)
Projected from a reference pathway through KEGG orthologs, so not all of it need apply to this organism.
Class: Metabolism > Lipid metabolism

[Reactions]
- OPC8-CoA => trans-2-Enoyl-OPC8-CoA. OPC8-CoA + FAD <=> trans-2-Enoyl-OPC8-CoA + FADH2 (R07888, EC 1.3.3.6). Catalysed by acyl-CoA oxidase: 105620609, Acox3 (105624675).
- OPC6-CoA => trans-2-Enoyl-OPC6-CoA. OPC6-CoA + FAD <=> trans-2-Enoyl-OPC6-CoA + FADH2 (R07892, EC 1.3.3.6). Catalysed by acyl-CoA oxidase: 105620609, Acox3.
- OPC4-CoA => trans-2-Enoyl-OPC4-CoA. OPC4-CoA + FAD <=> trans-2-Enoyl-OPC4-CoA + FADH2 (R07896, EC 1.3.3.6). Catalysed by acyl-CoA oxidase: 105620609, Acox3.
- Phosphatidylcholine => (9Z,12Z,15Z)-Octadecatrienoic acid. Phosphatidylcholine + H2O <=> 1-Acyl-sn-glycero-3-phosphocholine + (9Z,12Z,15Z)-Octadecatrienoic acid (R07859, EC 3.1.1.4). Catalysed by secretory phospholipase A2: GXIVsPLA2 (105627537), 105626338, 105617590, 105625247, 105621604, 105618807; phospholipase B1, membrane-associated: 105623326; calcium-independent phospholipase A2: iPLA2-VIA (105621014).
